Glycosylphosphatidylinositol-anchor biosynthesis in Amycolatopsis lurida NRRL 2430

Class: Glycolipid biosynthesis. Proteins placed by automatic annotation (unreviewed entries).

Other members. Genes: BB31_34375 (A0A2P2FIZ3), BB31_11670 (A0A2P2FWF1)
